Organism: Oryza sativa Kitaake
Source: MapMan bin assignment (PLAZA 5.0)

Protein (1):
OsKitaake02g112500

Protein (1):
OsKitaake10g000100

MapMan bin: Photosynthesis > photophosphorylation > linear electron flow > ferredoxin-NADP reductase (FNR) activity > FNR membrane-tethering
Identifier: 1.1.5.2.2
Parent bin: Photosynthesis > photophosphorylation > linear electron flow > ferredoxin-NADP reductase (FNR) activity
Child terms with annotated genes: Photosynthesis > photophosphorylation > linear electron flow > ferredoxin-NADP reductase (FNR) activity > FNR membrane-tethering > FNR-recruitment protein (TROL) (1); Photosynthesis > photophosphorylation > linear electron flow > ferredoxin-NADP reductase (FNR) activity > FNR membrane-tethering > FNR-interacting protein (TIC62) (1)
